Organism: Meinhardsimonia xiamenensis. Proteins placed by automatic annotation (unreviewed entries).

Sub-pathway: L-glutamate from L-proline
Step 2 of 2: L-glutamate gamma-semialdehyde dehydrogenase (EC 1.2.1.88); proline dehydrogenase (EC 1.5.5.2). Genes: SAMN05216257_10592 (A0A1G9F982)
  L-glutamate 5-semialdehyde + NAD(+) + H2O = L-glutamate + NADH + 2 H(+) [RHEA:30235]
  L-proline + a quinone = (S)-1-pyrroline-5-carboxylate + a quinol + H(+) [RHEA:23784]

Pathway: L-proline degradation into L-glutamate (amino-acid degradation) in Meinhardsimonia xiamenensis.
